Organism: Triticum aestivum
Source: MapMan bin assignment (PLAZA 5.0)

Gamma-glutamyl cyclotransferase (7):
LOC123045600 LOC123053442 LOC123131885 LOC123135861 LOC123143384 LOC123189350 TraesCS6A03G0971400

Oxoprolinase (3):
- LOC123128391 (5-oxoprolinase)
- LOC123138250 (5-oxoprolinase)
- LOC123145510 (5-oxoprolinase)

Amidase (3):
LOC123102777, LOC123110975, LOC123119986

MapMan bin: Redox homeostasis > glutathione-based redox regulation > glutathione degradation
Identifier: 10.3.2
Parent bin: Redox homeostasis > glutathione-based redox regulation
Child terms with annotated genes: Redox homeostasis > glutathione-based redox regulation > glutathione degradation > gamma-glutamyl cyclotransferase (7); Redox homeostasis > glutathione-based redox regulation > glutathione degradation > oxoprolinase (3); Redox homeostasis > glutathione-based redox regulation > glutathione degradation > deaminated-glutathione amidase (3)
